# Photosynthesis > photophosphorylation > photosystem II > photosynthetic acclimation > non-photochemical quenching (NPQ)

Organism: Oryza sativa ssp. indica
Source: MapMan bin assignment (PLAZA 5.0)

Photosynthesis > photophosphorylation > photosystem II > photosynthetic acclimation > non-photochemical quenching (NPQ) > qE/qZ-type quenching (8):
OsR498G0102412300.01, OsR498G0306859100.01, OsR498G0408386400.01, OsR498G0408664300.01, OsR498G0409537500.01, OsR498G0815085700.01, OsR498G0815086100.01, OsR498G0815463200.01

Photosynthesis > photophosphorylation > photosystem II > photosynthetic acclimation > non-photochemical quenching (NPQ) > qH-type antenna quenching (2):
OsR498G0305968000.01, OsR498G0409317800.01

Identifier: 1.1.1.5.3
Parent bin: Photosynthesis > photophosphorylation > photosystem II > photosynthetic acclimation
Child terms with annotated genes: Photosynthesis > photophosphorylation > photosystem II > photosynthetic acclimation > non-photochemical quenching (NPQ) > qE/qZ-type quenching (8); Photosynthesis > photophosphorylation > photosystem II > photosynthetic acclimation > non-photochemical quenching (NPQ) > qH-type antenna quenching (2)
